sphingolipid biosynthesis (plants) in Penicillium steckii
Subsystem of Psteckii (Penicillium-GEMs), a genome-scale metabolic model of Penicillium steckii. It holds 4 reactions and 4 genes.
The model file names no subsystems; reactions are grouped by the subsystem or pathway that their identifiers have in BiGG, VMH, KEGG or MetaCyc, so a group may be only a fragment of its pathway.

1. no name ENZRXN-17659 (RXN-11341)
   2 a ferrocytochrome b5 + a D-glucosyl-N-acylsphinganine + oxygen + 2 H+ => 2 H2O + 2 a ferricytochrome b5 + a D-glucosyl-N-acylsphingosine  (CCO-CYTOSOL)
   Genes: PENSP13T00000007437

2. no name ENZRXN3O-1438 (SERINE-C-PALMITOYLTRANSFERASE-RXN)
   L-serine + palmitoyl-CoA + H+ => CO2 + 3-dehydrosphinganine + CoA  (CCO-CYTOSOL)
   Genes: PENSP13T00000005504

3. no name ENZRXN-19561 (3-DEHYDROSPHINGANINE-REDUCTASE-RXN)
   H+ + 3-dehydrosphinganine + NADPH => NADP+ + D-erythro-sphinganine  (CCO-CYTOSOL)
   Genes: PENSP13T00000007607

4. dihydrospingosine C-4 hydroxylase (RXN3O-1380)
   oxygen + 2 H+ + D-erythro-sphinganine + 2 a ferrocytochrome b5 => phytosphingosine + 2 a ferricytochrome b5 + H2O  (CCO-CYTOSOL)
   Genes: PENSP13T00000007338